One subsystem of EMBL GEMs Pseudonocardia oroxyli CGMCC 4 3143, a genome-scale metabolic model of Pseudonocardia oroxyli CGMCC 4 3143: 3 reactions and 3 genes.
The model file names no subsystems; reactions are grouped by the subsystem or pathway that their identifiers have in BiGG, VMH, KEGG or MetaCyc, so a group may be only a fragment of its pathway.

1. HPA permease
   H+ [periplasm] + 3 Hydroxyphenylacetic acid [periplasm] => H+ [cytosol] + 3 Hydroxyphenylacetic acid [cytosol]
   Genes: WP_093075069.1 or WP_093087302.1

2. HPA monooxygenase, EC 1.14.14.9
   H+ + NADH + O2 + 3 Hydroxyphenylacetic acid => H2O + NAD+ + 3-4-Dihydroxyphenylacetate  (cytosol)

3. Phenylacetic acid transport via outer membrane porin
   Phenylacetic acid [extracellular space] <=> Phenylacetic acid [periplasm]
   Genes: WP_093083318.1

Subsystem: Aromatic Acid Breakdown